Organism: Carica papaya
Source: MapMan bin assignment (PLAZA 5.0)

Regulatory protein (2):
Cpa.g.c34724, Cpa.g.sc50.122

Regulatory protein (9):
Cpa.g.sc14.204, Cpa.g.sc14.205, Cpa.g.sc151.44, Cpa.g.sc37.202, Cpa.g.sc38.32, Cpa.g.sc4.224, Cpa.g.sc4.225, Cpa.g.sc9.104, Cpa.g.sc97.52

Regulatory protein (2):
Cpa.g.sc120.11, Cpa.g.sc197.16

MapMan bin: Cell wall organisation > cellulose > cellulose-hemicellulose network assembly
Identifier: 21.1.2
Parent bin: Cell wall organisation > cellulose
Child terms with annotated genes: Cell wall organisation > cellulose > cellulose-hemicellulose network assembly > regulatory protein (CTL) (2); Cell wall organisation > cellulose > cellulose-hemicellulose network assembly > regulatory protein (COB) (9); Cell wall organisation > cellulose > cellulose-hemicellulose network assembly > regulatory protein (KOBITO) (2)
